# beta-Alanine metabolism - Pseudomonas batumici
KEGG pathway pbam00410
Organism: Pseudomonas batumici (Prokaryotes > Bacteria > other Gammaproteobacteria > Pseudomonas)
Genes are placed on KEGG's reference pathway by orthology. The organism may not use every step.
Only part of this genome's gene assignments is listed here.
Class: Metabolism > Metabolism of other amino acids

Reactions:
  Propenoyl-CoA <=> 3-Hydroxypropionyl-CoA. 3-Hydroxypropionyl-CoA <=> Propenoyl-CoA + H2O (R03045, EC 4.2.1.17). Catalysed by 3-hydroxyacyl-CoA dehydrogenase / enoyl-CoA hydratase / 3-hydroxybutyryl-CoA epimerase / enoyl-CoA isomerase: fadB (NUH87_08555).
  beta-Alanine <=> 3-Oxopropanoate. beta-Alanine + 2-Oxoglutarate <=> 3-Oxopropanoate + L-Glutamate (R00908, EC 2.6.1.19). Catalysed by 4-aminobutyrate aminotransferase / (S)-3-amino-2-methylpropionate transaminase / 5-aminovalerate transaminase: NUH87_23060.
  beta-Alanine => Pantothenate. ATP + (R)-Pantoate + beta-Alanine <=> AMP + Diphosphate + Pantothenate (R02473, EC 6.3.2.1). Catalysed by pantoate--beta-alanine ligase: panC (NUH87_14085).
  L-Aspartate => beta-Alanine. L-Aspartate <=> beta-Alanine + CO2 (R00489, EC 4.1.1.11). Catalysed by aspartate 1-decarboxylase: panD (NUH87_14090).
  3-Aminopropanal => beta-Alanine. 3-Aminopropanal + NAD+ + H2O <=> beta-Alanine + NADH + H+ (R00904, EC 1.2.1.3). Catalysed by aldehyde dehydrogenase (NAD+): NUH87_02690.
  4-Aminobutyraldehyde => 4-Aminobutanoate. 4-Aminobutyraldehyde + NAD+ + H2O <=> 4-Aminobutanoate + NADH + H+ (R02549, EC 1.2.1.3). Catalysed by aldehyde dehydrogenase (NAD+): NUH87_02690.
